Molybdopterin biosynthesis in Marinomonas rhizomae

Class: Cofactor biosynthesis. Proteins placed by automatic annotation (unreviewed entries).

Member: molybdopterin synthase (EC 2.8.1.12). Genes: DFP80_10341 (A0A366JC53)
  2 [molybdopterin-synthase sulfur-carrier protein]-C-terminal-Gly-aminoethanethioate + cyclic pyranopterin phosphate + H2O = molybdopterin + 2 [molybdopterin-synthase sulfur-carrier protein]-C-terminal Gly-Gly + 2 H(+) [RHEA:26333]
Member: molybdopterin molybdotransferase (EC 2.10.1.1). Genes: DFP80_109226 (A0A366J4F7)
  adenylyl-molybdopterin + molybdate = Mo-molybdopterin + AMP + H(+) [RHEA:35047]
Member: GTP 3',8-cyclase (EC 4.1.99.22). Genes: moaA (DFP80_109228, A0A366J7M1)
  GTP + AH2 + S-adenosyl-L-methionine = (8S)-3',8-cyclo-7,8-dihydroguanosine 5'-triphosphate + 5'-deoxyadenosine + L-methionine + A + H(+) [RHEA:49576]
Member: cyclic pyranopterin monophosphate synthase (EC 4.6.1.17). Genes: moaC (DFP80_10339, A0A366JDW2)
  (8S)-3',8-cyclo-7,8-dihydroguanosine 5'-triphosphate = cyclic pyranopterin phosphate + diphosphate [RHEA:49580]
Other members. Genes: DFP80_109227 (A0A366J4Z1)
